A KEGG organism pathway
Organism: Mustela nigripes (black-footed ferret) (Eukaryotes > Animals > Mammals > Carnivora)
The steps and any description are KEGG's general ones. This genome's genes are matched to them by orthology.

Interactions and regulation (reference wiring, genes placed by orthology)
* Key: -> activation, -| inhibition, => induced expression, =| repressed expression, --- binding, -+- dissociation, ..> indirect effect, -/- lost interaction, ... state change.
* Cholic acid/Chenodeoxycholate/Taurocholate --- NR1H4
* NR1H4 --- RXRA
* NR1H4 => NR0B2; ABCB11; ABCC2
* NR0B2 =| 132014032 [CYP7A1]; SLCO1A2/SLCO1B3; SLC10A1
* NR1H4 => 132015976 [ABCB4]; the complex of SLC51A + SLC51B
* SCT -> SCTR
* SCTR -> 132022829 [GNAS]/132022063 [GNAS]/132022064 [GNAS]
* 132022829 [GNAS]/132022063 [GNAS]/132022064 [GNAS] -> ADCY1 group (ADCY1, ADCY2, ADCY3, ADCY4, ADCY5, ADCY6, ADCY7, ADCY8, ADCY9)
* ADCY1 group -> 3',5'-Cyclic AMP
* 3',5'-Cyclic AMP -> PRKACB/PRKACA
* PRKACB/PRKACA -> CFTR

Genes
* EPHX1 (132025517): epoxide hydrolase 1 [K01253; EC 3.3.2.9]
* SLCO1A2 (132019529): solute carrier organic anion transporter family member 1A2 isoform X1 [K03460]
* SLCO1B3 (132019528): solute carrier organic anion transporter family member 1B3 [K05043]
* SLC10A1 (132000072): hepatic sodium/bile acid cotransporter [K14341]
* SLC22A7 (132018032): solute carrier family 22 member 7 isoform X1 [K08204]
* SLC22A8 (132019811): organic anion transporter 3 [K08205]
* 132018442: solute carrier family 22 member 1-like isoform X1 [K08198]
* HMGCR (132028734): 3-hydroxy-3-methylglutaryl-Coenzyme A reductase [K00021; EC 1.1.1.34]
* SCARB1 (132023072): scavenger receptor class B member 1 isoform X1 [K13885]
* LDLR (132010994): low-density lipoprotein receptor [K12473]
* NCEH1 (132012045): neutral cholesterol ester hydrolase 1 isoform X1 [K14349; EC 3.1.1.-]
* 132014032: cytochrome P450 7A1 [K00489; EC 1.14.14.23]
* NR1H4 (132020500): bile acid receptor isoform X1 [K08537]
* RXRA (132024263): retinoic acid receptor RXR-alpha isoform X1 [K08524]
* NR0B2 (132001236): nuclear receptor subfamily 0 group B member 2 [K08563]
* 132013660: UDP-glucuronosyltransferase 1A1-like isoform X1 [K00699; EC 2.4.1.17]
* 132006809: LOW QUALITY PROTEIN: UDP-glucuronosyltransferase 2B31-like [K00699; EC 2.4.1.17]
* 132006819: UDP-glucuronosyltransferase 2B31-like [K00699; EC 2.4.1.17]
* 132006824: UDP-glucuronosyltransferase 2A2 isoform X1 [K00699; EC 2.4.1.17]
* SLC27A5 (132005114): long-chain fatty acid transport protein 5 [K08748; EC 6.2.1.7]
* 132024553: acyl-coenzyme A amino acid N-acyltransferase 2-like isoform X1 [K00659; EC 2.3.1.65, 3.1.2.27, 3.1.2.2]
* 132024555: bile acid-CoA:amino acid N-acyltransferase-like [K00659; EC 2.3.1.65, 3.1.2.27, 3.1.2.2]
* AQP9 (131999238): aquaporin-9 [K09877]
* AQP8 (132027185): aquaporin-8 [K09869]
* ABCG5 (132021598): ATP-binding cassette sub-family G member 5 isoform X1 [K05683]
* ABCG8 (132021600): ATP-binding cassette sub-family G member 8 [K05684]
* ABCB11 (132013810): bile salt export pump isoform X1 [K05664]
* ABCC2 (132016692): ATP-binding cassette sub-family C member 2 [K05666]
* ABCG2 (132001273): broad substrate specificity ATP-binding cassette transporter ABCG2 [K05681]
* 132023514: LOW QUALITY PROTEIN: broad substrate specificity ATP-binding cassette transporter ABCG2-like [K05681]
* CA2 (132014132): carbonic anhydrase 2 isoform X1 [K18245; EC 4.2.1.1]
* SLC4A2 (132015565): anion exchange protein 2 isoform X1 [K13855]
* ABCB1 (132015975): ATP-dependent translocase ABCB1 isoform X1 [K05658; EC 7.6.2.2]
* 132015976: phosphatidylcholine translocator ABCB4 isoform X1 [K05659; EC 7.6.2.2]
* SLC9A1 (132001864): sodium/hydrogen exchanger 1 [K05742]
* SLC4A5 (132021438): electrogenic sodium bicarbonate cotransporter 4 isoform X1 [K13857]
* ABCC3 (132003206): ATP-binding cassette sub-family C member 3 isoform X1 [K05667]
* ABCC4 (132002690): ATP-binding cassette sub-family C member 4 [K05673]
* SLC51A (132010022): organic solute transporter subunit alpha [K14360]
* SLC51B (131999529): organic solute transporter subunit beta [K14361]
* KCNN2 (132027392): small conductance calcium-activated potassium channel protein 2 isoform X1 [K04943]
* ATP1A1 (132001352): sodium/potassium-transporting ATPase subunit alpha-1 isoform X1 [K01539; EC 7.2.2.13]
* ATP1A2 (132025789): sodium/potassium-transporting ATPase subunit alpha-2 [K01539; EC 7.2.2.13]
* ATP1A4 (132025790): sodium/potassium-transporting ATPase subunit alpha-4 [K01539; EC 7.2.2.13]
* ATP1A3 (132005001): sodium/potassium-transporting ATPase subunit alpha-3 isoform X1 [K01539; EC 7.2.2.13]
* ATP1B2 (132003427): sodium/potassium-transporting ATPase subunit beta-2 isoform X1 [K01540]
* ATP1B1 (132025324): sodium/potassium-transporting ATPase subunit beta-1 [K01540]
* ATP1B3 (132012176): sodium/potassium-transporting ATPase subunit beta-3 [K01540]
* ATP1B4 (132007387): protein ATP1B4 isoform X1 [K01540]
* SCT (132016454): secretin [K05263]
* SCTR (132013955): secretin receptor isoform X1 [K04588]
* 132022829: neuroendocrine secretory protein 55 [K04632]
* 132022063: LOW QUALITY PROTEIN: guanine nucleotide-binding protein G(s) subunit alpha isoforms XLas-like [K04632]
* 132022064: guanine nucleotide-binding protein G(s) subunit alpha isoform X1 [K04632]
* ADCY1 (132016088): adenylate cyclase type 1 isoform X1 [K08041; EC 4.6.1.1]
* ADCY2 (132028199): adenylate cyclase type 2 [K08042; EC 4.6.1.1]
* ADCY3 (132021183): adenylate cyclase type 3 isoform X1 [K08043; EC 4.6.1.1]
* ADCY4 (131999850): adenylate cyclase type 4 isoform X1 [K08044; EC 4.6.1.1]
* ADCY5 (132011863): adenylate cyclase type 5 isoform X1 [K08045; EC 4.6.1.1]
* ADCY6 (132019632): adenylate cyclase type 6 [K08046; EC 4.6.1.1]
* ADCY7 (132005324): adenylate cyclase type 7 isoform X1 [K08047; EC 4.6.1.1]
* ADCY8 (132014306): adenylate cyclase type 8 isoform X1 [K08048; EC 4.6.1.1]
* ADCY9 (132026955): adenylate cyclase type 9 isoform X1 [K08049; EC 4.6.1.1]
* PRKACB (132001064): cAMP-dependent protein kinase catalytic subunit beta isoform X1 [K04345; EC 2.7.11.11]
* PRKACA (132011072): cAMP-dependent protein kinase catalytic subunit alpha [K04345; EC 2.7.11.11]
* CFTR (132015768): cystic fibrosis transmembrane conductance regulator [K05031; EC 5.6.1.6]
* SLC4A4 (132006950): electrogenic sodium bicarbonate cotransporter 1 isoform X1 [K13575]
* AQP4 (132023545): aquaporin-4 isoform X1 [K09866]
* AQP1 (132015820): aquaporin-1 [K09864]
* SLC10A2 (132002475): ileal sodium/bile acid cotransporter [K14342]
* SLC5A1 (132023761): sodium/glucose cotransporter 1 [K14158]
* 132023772: LOW QUALITY PROTEIN: sodium/glucose cotransporter 1-like [K14158]
* SLC9A3 (132028172): sodium/hydrogen exchanger 3 isoform X1 [K12040]
* SLC2A1 (132000707): solute carrier family 2, facilitated glucose transporter member 1 [K07299]

Compounds on the reference map, across all species
H2O; CO2; Acetyl-CoA; 2-Oxoglutarate; D-Glucose; Glutathione; H+; Choline; Cholesterol; Potassium cation; HCO3-; Spermidine; L-Carnitine; Urate; Bilirubin; Folate; 3',5'-Cyclic AMP; Prostaglandin E2; Prostaglandin F2alpha; Cholic acid; Cl-; Cortisol; Spermine; Serotonin; Salicylate; Phospholipid; 3',5'-Cyclic GMP; Sodium cation; Carbonic acid; Aspirin; Ouabain; Etoposide; Thyroxine; Pravastatin; Glycocholate; Methotrexate; Acetylcholine; Leukotriene B4; Leukotriene C4; 6-Mercaptopurine; Triiodothyronine; Chenodeoxycholate; Cholesterol ester; Estrone 3-sulfate; 1-Methylnicotinamide; beta-D-Glucuronoside; Taurolithocholate sulfate; Dopamine; Lithocholic acid; Deoxycholic acid; Dehydroepiandrosterone sulfate; Taurocholate; Microcystin LR; Taurochenodeoxycholate; Glycochenodeoxycholate; Estradiol-17beta 3-glucuronide; Penicillin G; Thromboxane B2; Quinine; Tetracycline; Rifampicin; Acetaminophen; Aciclovir; Cefazolin; Ceftizoxime; Digoxin; Fexofenadine; Fluvastatin; Indinavir; Lamivudine; Metformin; Valacyclovir; Valproic acid; Vinblastine; Zalcitabine; Zidovudine; Ritonavir; Paclitaxel; Tetraethylammonium; 5-FU; Levofloxacin; Cerivastatin; Estradiol-17beta 3-sulfate; Phalloidin; Ochratoxin A; Topotecan; Docetaxel anhydrous; Glucuronosyletoposide; Adefovir; 1-Methyl-4-phenylpyridinium; Sulfobromophthalein; BQ 123; Cephaloridine; Saquinavir mesylate; Cholecystokinin-8; Morphine-6-glucuronide; Morphine-3-glucuronide

Name of this pathway: Bile secretion - Mustela nigripes (black-footed ferret)
KEGG pathway mnp04976
Class: Organismal Systems > Digestive system

Bile is a vital secretion, essential for digestion and absorption of fats and fat-soluble vitamins in the small intestine. Moreover, bile is an important route of elimination for excess cholesterol and many waste product, bilirubin, drugs and toxic compounds. Bile secretion depends on the function of membrane transport systems in hepatocytes and cholangiocytes and on the structural and functional integrity of the biliary tree. The hepatocytes generate the so-called primary bile in their canaliculi. Cholangiocytes modify the canalicular bile by secretory and reabsorptive processes as bile passes through the bile ducts. The main solutes in bile are bile acids, which stimulate bile secretion osmotically, as well as facilitate the intestinal absorption of dietary lipids by their detergent properties. Bile acids are also important signalling molecules. Through the activation of nuclear receptors, they regulate their own synthesis and transport rates.

Related pathways
* Primary bile acid biosynthesis; Endocytosis; Tight junction; Fat digestion and absorption
